Organism: Haliaeetus albicilla. Proteins placed by automatic annotation (unreviewed entries).

Sub-pathway: alpha-D-mannose 1-phosphate from D-fructose 6-phosphate
Step 1 of 2: mannose-6-phosphate isomerase (EC 5.3.1.8). Genes: Mpi (HALALB_R02598, A0A7K7NRW3)
  D-mannose 6-phosphate = D-fructose 6-phosphate [RHEA:12356]
Step 2 of 2: phosphomannomutase (EC 5.4.2.8). Genes: Pmm2 (HALALB_R09030, A0A7K7N2V8), Pmm1 (HALALB_R09742, A0A7K7NQR4)
  alpha-D-mannose 1-phosphate = D-mannose 6-phosphate [RHEA:11140]

Pathway: GDP-alpha-D-mannose biosynthesis (nucleotide-sugar biosynthesis) in Haliaeetus albicilla.
